FMN biosynthesis in Luteimonas salinisoli

Class: Cofactor biosynthesis. Proteins placed by automatic annotation (unreviewed entries).

Sub-pathway: FMN from riboflavin (ATP route)
Step 1 of 1: riboflavin kinase (EC 2.7.1.26); FAD synthase (EC 2.7.7.2). Genes: H0E84_02160 (A0A853J8H8)
  riboflavin + ATP = FMN + ADP + H(+) [RHEA:14357]
  FMN + ATP + H(+) = FAD + diphosphate [RHEA:17237]
